A KEGG organism pathway
Organism: Campylobacter devanensis (Prokaryotes > Bacteria > Campylobacterota > Campylobacter)
Genes are placed on KEGG's reference pathway by orthology. The organism may not use every step.

Reaction sequence 1 (genes listed for only part of it):
(1) GTP => 2,5-Diamino-6-(5-phospho-D-ribosylamino)pyrimidin-4(3H)-one. GTP + 4 H2O <=> Formate + 2,5-Diamino-6-(5-phospho-D-ribosylamino)pyrimidin-4(3H)-one + 2 Orthophosphate (R00425, EC 3.5.4.25). Catalysed by GTP cyclohydrolase II: ribA (CIGN_0035); 3,4-dihydroxy 2-butanone 4-phosphate synthase / GTP cyclohydrolase II: ribAB (CIGN_0789).
(2) 2,5-Diamino-6-(5-phospho-D-ribosylamino)pyrimidin-4(3H)-one => 5-Amino-6-(5'-phosphoribosylamino)uracil. 2,5-Diamino-6-(5-phospho-D-ribosylamino)pyrimidin-4(3H)-one + H2O <=> 5-Amino-6-(5'-phosphoribosylamino)uracil + Ammonia (R03459, EC 3.5.4.26). Catalysed by diaminohydroxyphosphoribosylaminopyrimidine deaminase / 5-amino-6-(5-phosphoribosylamino)uracil reductase: ribD (CIGN_0329).
(3) 5-Amino-6-(5'-phosphoribosylamino)uracil => 5-Amino-6-(5'-phospho-D-ribitylamino)uracil. 5-Amino-6-(5'-phospho-D-ribitylamino)uracil + NADP+ <=> 5-Amino-6-(5'-phosphoribosylamino)uracil + NADPH + H+ (R03458, EC 1.1.1.193). Catalysed by diaminohydroxyphosphoribosylaminopyrimidine deaminase / 5-amino-6-(5-phosphoribosylamino)uracil reductase: ribD.
(4) 5-Amino-6-(5'-phospho-D-ribitylamino)uracil => 5-Amino-6-(1-D-ribitylamino)uracil. Reaction R07280. No gene is listed for this step.
(5) New starting compound: D-Ribulose 5-phosphate => L-3,4-Dihydroxybutan-2-one 4-phosphate. D-Ribulose 5-phosphate <=> L-3,4-Dihydroxybutan-2-one 4-phosphate + Formate (R07281, EC 4.1.99.12). Catalysed by 3,4-dihydroxy 2-butanone 4-phosphate synthase / GTP cyclohydrolase II: ribAB.
(6) 5-Amino-6-(1-D-ribitylamino)uracil + L-3,4-Dihydroxybutan-2-one 4-phosphate => 6,7-Dimethyl-8-(D-ribityl)lumazine. 5-Amino-6-(1-D-ribitylamino)uracil + L-3,4-Dihydroxybutan-2-one 4-phosphate <=> 6,7-Dimethyl-8-(D-ribityl)lumazine + 2 H2O + Orthophosphate (R04457, EC 2.5.1.78). Catalysed by 6,7-dimethyl-8-ribityllumazine synthase: ribH (CIGN_1235).
(7) 6,7-Dimethyl-8-(D-ribityl)lumazine => Riboflavin. 2 6,7-Dimethyl-8-(D-ribityl)lumazine <=> Riboflavin + 5-Amino-6-(1-D-ribitylamino)uracil (R00066, EC 2.5.1.9). Catalysed by riboflavin synthase: ribE (CIGN_1404).
(8) Riboflavin => FMN. Reaction R00549. No gene is listed for this step.
(9) FMN => FAD. Reaction R00161. No gene is listed for this step.

Further reactions:
- Dimethylallyl phosphate + Reduced FMN => Prenylated FMNH2. Dimethylallyl phosphate + Reduced FMN <=> Prenylated FMNH2 + Orthophosphate (R11225, EC 2.5.1.129). Catalysed by flavin prenyltransferase: ubiX (CIGN_0150).

Name of this pathway: Riboflavin metabolism - Campylobacter devanensis
KEGG pathway cdev00740
Class: Metabolism > Metabolism of cofactors and vitamins
